KDO(2)-lipid A biosynthesis in Nitratireductor indicus C115

Class: Glycolipid biosynthesis. Proteins placed by automatic annotation (unreviewed entries).

Other members. Genes: NA8A_03730 (K2N8R3), acpP (NA8A_09569, K2P6I1)
